# Redox homeostasis > thiol-based redox regulation

Organism: Zoysia japonica ssp. nagirizaki
Source: MapMan bin assignment (PLAZA 5.0)

Redox homeostasis > thiol-based redox regulation > thioredoxin reductase activities (8):
- Zjn_sc00035.1.g01930.1.sm.mkhc
- Zjn_sc00044.1.g03890.1.sm.mkhc
- Zjn_sc00001.1.g01830.1.sm.mkhc
- Zjn_sc00004.1.g05170.1.am.mk
- Zjn_sc00022.1.g03340.1.sm.mkhc
- Zjn_sc00056.1.g02980.1.sm.mk
- Zjn_sc00007.1.g11300.1.sm.mk
- Zjn_sc00022.1.g07760.1.am.mk

Redox homeostasis > thiol-based redox regulation > peroxiredoxin activities (8):
- Zjn_sc00004.1.g01230.1.am.mk
- Zjn_sc00017.1.g03860.1.sm.mkhc
- Zjn_sc00020.1.g01580.1.sm.mkhc
- Zjn_sc00026.1.g02820.1.sm.mkhc
- Zjn_sc00029.1.g01860.1.sm.mkhc
- Zjn_sc00044.1.g03250.1.am.mk
- Zjn_sc00069.1.g01200.1.am.mk
- Zjn_sc00086.1.g02080.1.sm.mk

Redox homeostasis > thiol-based redox regulation > thioredoxin activities (25):
Zjn_sc00001.1.g00590.1.sm.mkhc Zjn_sc00001.1.g10260.1.am.mk Zjn_sc00002.1.g02890.1.sm.mkhc Zjn_sc00003.1.g01790.1.sm.mkhc Zjn_sc00004.1.g10770.1.am.mkhc Zjn_sc00004.1.g13440.1.sm.mkhc Zjn_sc00007.1.g03280.1.sm.mkhc Zjn_sc00009.1.g03120.1.sm.mkhc Zjn_sc00009.1.g09620.1.sm.mk Zjn_sc00010.1.g01270.1.am.mkhc Zjn_sc00011.1.g05150.1.am.mk Zjn_sc00012.1.g07310.1.sm.mk Zjn_sc00012.1.g08500.1.sm.mkhc Zjn_sc00013.1.g07360.1.sm.mkhc Zjn_sc00014.1.g07500.1.sm.mkhc Zjn_sc00016.1.g02600.1.sm.mkhc Zjn_sc00016.1.g03570.1.sm.mkhc Zjn_sc00023.1.g06520.1.sm.mkhc Zjn_sc00030.1.g02160.1.sm.mkhc Zjn_sc00034.1.g03550.1.sm.mkhc Zjn_sc00040.1.g02340.1.sm.mk Zjn_sc00051.1.g00870.1.sm.mkhc Zjn_sc00103.1.g00050.1.sm.mkhc Zjn_sc00134.1.g00290.1.sm.mk Zjn_sc02888.1.g00010.1.am.mkhc

Redox homeostasis > thiol-based redox regulation > methionine sulfoxide reductase activities (5):
- Zjn_sc00084.1.g00320.1.sm.mkhc
- Zjn_sc00059.1.g00410.1.am.mkhc
- Zjn_sc00056.1.g00590.1.sm.mkhc
- Zjn_sc00041.1.g00380.1.sm.mkhc
- Zjn_sc00003.1.g00180.1.cf-es.mkhc

Identifier: 10.4
Parent bin: Redox homeostasis
Child terms with annotated genes: Redox homeostasis > thiol-based redox regulation > thioredoxin reductase activities (8); Redox homeostasis > thiol-based redox regulation > peroxiredoxin activities (8); Redox homeostasis > thiol-based redox regulation > thioredoxin activities (25); Redox homeostasis > thiol-based redox regulation > methionine sulfoxide reductase activities (5)
